# Amino sugar and nucleotide sugar metabolism - Plasmodium coatneyi
KEGG pathway pcot00520
Organism: Plasmodium coatneyi (Eukaryotes > Protists > Alveolates > Apicomplexans)
Genes are placed on KEGG's reference pathway by orthology. The organism may not use every step.
Class: Metabolism > Glycan biosynthesis and metabolism

UDP-Glc biosynthesis, Glc => UDP-Glc (module M00549, complete in this genome)
1. alpha-D-Glucose => alpha-D-Glucose 6-phosphate. ATP + alpha-D-Glucose <=> ADP + alpha-D-Glucose 6-phosphate (R01786, EC 2.7.1.1). Catalysed by hexokinase: PCOAH_00034420.
2. alpha-D-Glucose 6-phosphate <=> D-Glucose 1-phosphate. D-Glucose 1-phosphate <=> alpha-D-Glucose 6-phosphate (R00959, EC 5.4.2.2). Catalysed by phosphoglucomutase: PCOAH_00022240.
3. D-Glucose 1-phosphate <=> UDP-glucose. UTP + D-Glucose 1-phosphate <=> Diphosphate + UDP-glucose (R00289, EC 2.7.7.64). Catalysed by UDP-sugar pyrophosphorylase: PCOAH_00029880.

GDP-Man biosynthesis, Man => GDP-Man (module M01015, complete in this genome)
1. D-Mannose => D-Mannose 6-phosphate. ATP + D-Mannose <=> ADP + D-Mannose 6-phosphate (R01326, EC 2.7.1.1). Catalysed by hexokinase: PCOAH_00034420.
2. D-Mannose 6-phosphate <=> D-Mannose 1-phosphate (R01818, EC 5.4.2.8). Catalysed by phosphomannomutase: PCOAH_00015280.
3. D-Mannose 1-phosphate <=> GDP-mannose. GTP + D-Mannose 1-phosphate <=> Diphosphate + GDP-mannose (R00885, EC 2.7.7.13). Catalysed by mannose-1-phosphate guanylyltransferase: PCOAH_00049280.

UDP-GlcNAc biosynthesis, eukaryotes, Fru-6P => UDP-GlcNAc (module M00892, partly present)
1. D-Fructose 6-phosphate => D-Glucosamine 6-phosphate. L-Glutamine + D-Fructose 6-phosphate <=> L-Glutamate + D-Glucosamine 6-phosphate (R00768, EC 2.6.1.16). Catalysed by glutamine---fructose-6-phosphate transaminase (isomerizing): PCOAH_00014510.
2. D-Glucosamine 6-phosphate => N-Acetyl-D-glucosamine 6-phosphate. Reaction R02058. No gene is listed for this step.
3. N-Acetyl-D-glucosamine 6-phosphate <=> N-Acetyl-alpha-D-glucosamine 1-phosphate (R08193, EC 5.4.2.3). Catalysed by phosphoacetylglucosamine mutase: PCOAH_00026380.
4. N-Acetyl-alpha-D-glucosamine 1-phosphate => UDP-N-acetyl-alpha-D-glucosamine. UTP + N-Acetyl-alpha-D-glucosamine 1-phosphate <=> Diphosphate + UDP-N-acetyl-alpha-D-glucosamine (R00416, EC 2.7.7.23). Catalysed by UDP-N-acetylglucosamine/UDP-N-acetylgalactosamine diphosphorylase: PCOAH_00041540.

Further reactions
  N-Acetyl-alpha-D-galactosamine 1-phosphate <=> UDP-N-acetyl-D-galactosamine. UTP + N-Acetyl-alpha-D-galactosamine 1-phosphate <=> Diphosphate + UDP-N-acetyl-D-galactosamine (R10183, EC 2.7.7.83). Catalysed by UDP-N-acetylglucosamine/UDP-N-acetylgalactosamine diphosphorylase: PCOAH_00041540.
  beta-L-Arabinose 1-phosphate <=> UDP-L-arabinose. UTP + beta-L-Arabinose 1-phosphate <=> Diphosphate + UDP-L-arabinose (R03077, EC 2.7.7.64). Catalysed by UDP-sugar pyrophosphorylase: PCOAH_00029880.
  D-Glucuronate 1-phosphate <=> UDP-glucuronate. UTP + D-Glucuronate 1-phosphate <=> Diphosphate + UDP-glucuronate (R01381, EC 2.7.7.64). Catalysed by UDP-sugar pyrophosphorylase: PCOAH_00029880.
  Chitin => N-Acetyl-D-glucosamine. Chitin + H2O <=> N-Acetyl-D-glucosamine + Chitin (R01206, EC 3.2.1.14). Catalysed by chitinase: PCOAH_00000160.
  D-Glucosamine => D-Glucosamine 6-phosphate. ATP + D-Glucosamine <=> ADP + D-Glucosamine 6-phosphate (R01961, EC 2.7.1.1). Catalysed by hexokinase: PCOAH_00034420.
  Chitin => Chitobiose. Chitin + H2O <=> Chitobiose + Chitin (R02334, EC 3.2.1.14). Catalysed by chitinase: PCOAH_00000160.
  alpha-D-Glucose 6-phosphate <=> beta-D-Fructose 6-phosphate (R02740, EC 5.3.1.9). Catalysed by glucose-6-phosphate isomerase: PCOAH_00007760.
  alpha-D-Glucose 6-phosphate <=> D-Fructose 6-phosphate (R13199, EC 5.3.1.9). Catalysed by glucose-6-phosphate isomerase: PCOAH_00007760.
  alpha-D-Galactose 1-phosphate <=> UDP-alpha-D-galactose. UTP + alpha-D-Galactose 1-phosphate <=> Diphosphate + UDP-alpha-D-galactose (R00502, EC 2.7.7.64). Catalysed by UDP-sugar pyrophosphorylase: PCOAH_00029880.
  D-Fructose => D-Fructose 6-phosphate. ATP + D-Fructose <=> ADP + D-Fructose 6-phosphate (R00760, EC 2.7.1.1). Catalysed by hexokinase: PCOAH_00034420.
  alpha-D-Xylose 1-phosphate <=> UDP-D-xylose. UTP + alpha-D-Xylose 1-phosphate <=> Diphosphate + UDP-D-xylose (R01471, EC 2.7.7.64). Catalysed by UDP-sugar pyrophosphorylase: PCOAH_00029880.

Modules complete in this genome
  UDP-Glc biosynthesis, Glc => UDP-Glc (M00549)
  GDP-Man biosynthesis, Man => GDP-Man (M01015)
